Organism: Helianthus annuus
Source: MapMan bin assignment (PLAZA 5.0)

Dehydrogenase (6):
HanXRQChr01g0015171, HanXRQChr05g0129711, HanXRQChr05g0144391, HanXRQChr08g0223371, HanXRQChr09g0266381, HanXRQChr09g0276311

MapMan bin: Nutrient uptake > nitrogen assimilation > glutamate deamination
Identifier: 25.1.5
Parent bin: Nutrient uptake > nitrogen assimilation
Child terms with annotated genes: Nutrient uptake > nitrogen assimilation > glutamate deamination > glutamate dehydrogenase (6)
